EMBL GEMs Lysobacter antibioticus ATCC 29479: Transport
Organism: Lysobacter antibioticus ATCC 29479
51 reactions and 37 genes.
The model file names no subsystems; reactions are grouped by the subsystem or pathway that their identifiers have in BiGG, VMH, KEGG or MetaCyc, so a group may be only a fragment of its pathway.

1. 2 Phosphoglycolate transport inout via proton symport
   H+ [extracellular space] + 2-Phosphoglycolate [extracellular space] <=> 2-Phosphoglycolate [cytosol] + H+ [cytosol]

2. Adenosine transport in via proton symport
   Adenosine [extracellular space] + H+ [extracellular space] => Adenosine [cytosol] + H+ [cytosol]
   Genes: WP_057917154.1

3. L-arabinose transport via proton symport
   L-Arabinose [extracellular space] + H+ [extracellular space] <=> L-Arabinose [cytosol] + H+ [cytosol]

4. L aspartate reversible transport via proton symport
   L-Aspartate [extracellular space] + H+ [extracellular space] <=> L-Aspartate [cytosol] + H+ [cytosol]
   Genes: WP_057919042.1

5. Beta Alanine transport in via proton symport
   Beta-Alanine [extracellular space] + H+ [extracellular space] => Beta-Alanine [cytosol] + H+ [cytosol]
   Genes: WP_082638288.1

6. Cadminum transport out via antiport
   Cadmium [cytosol] + H+ [extracellular space] + Potassium [extracellular space] => H+ [cytosol] + Potassium [cytosol] + Cadmium [extracellular space]
   Genes: WP_057972355.1

7. Choline sulfate transport in via ABC system
   ATP [cytosol] + H2O [cytosol] + Choline sulfate [extracellular space] => ADP [cytosol] + H+ [cytosol] + Phosphate [cytosol] + Choline sulfate [cytosol]

8. Citrate transport in via Ni complex
   Citrate [extracellular space] + H+ [extracellular space] + Nickel [extracellular space] => Citrate [cytosol] + H+ [cytosol] + Nickel [cytosol]

9. Citrate transport in via Ca complex
   Calcium [extracellular space] + Citrate [extracellular space] + H+ [extracellular space] => Calcium [cytosol] + Citrate [cytosol] + H+ [cytosol]
   Genes: WP_057971630.1

10. Cobalt (Co+2) transport via diffusion (extracellular to cytoplasm)
   Co2+ [cytosol] <=> Co2+ [extracellular space]
   Genes: WP_057917338.1

11. Chromate transport out via proton antiport
   H+ [extracellular space] + Chromate [cytosol] => H+ [cytosol] + Chromate [extracellular space]
   Genes: WP_057970557.1

12. Copper export via ATPase, EC 3.6.3.4
   ATP [cytosol] + Cu2+ [cytosol] + H2O [cytosol] => ADP [cytosol] + H+ [cytosol] + Phosphate [cytosol] + Cu2+ [extracellular space]
   Genes: WP_082638406.1

13. Cytidine transport in via proton symport
   Cytidine [extracellular space] + H+ [extracellular space] => Cytidine [cytosol] + H+ [cytosol]
   Genes: WP_057917154.1

14. Dextrin transport in via proton symport
   H+ [extracellular space] + Dextrin [extracellular space] => H+ [cytosol] + Dextrin [cytosol]

15. D-serine transport via proton symport
   H+ [extracellular space] + D-Serine [extracellular space] <=> H+ [cytosol] + D-Serine [cytosol]

16. Iron (II) transport via ABC system
   ATP [cytosol] + H2O [cytosol] + Fe2+ [extracellular space] => ADP [cytosol] + Fe2+ [cytosol] + H+ [cytosol] + Phosphate [cytosol]
   Genes: WP_057972215.1 and WP_057973266.1

17. Iron (III) transport via ABC system, EC 3.6.3.30
   ATP [cytosol] + H2O [cytosol] + Fe3+ [extracellular space] => ADP [cytosol] + Fe3+ [cytosol] + H+ [cytosol] + Phosphate [cytosol]
   Genes: WP_057972215.1 and WP_057973266.1

18. D-fructose transport via PEP:Pyr PTS
   Phosphoenolpyruvate [cytosol] + D-Fructose [extracellular space] => D-Fructose 1-phosphate [cytosol] + Pyruvate [cytosol]
   Genes: WP_057970743.1 or (WP_031370947.1 and WP_057970743.1 and WP_057970745.1)

19. D-galactonate transport via proton symport, reversible
   D-Galactonate [extracellular space] + H+ [extracellular space] <=> D-Galactonate [cytosol] + H+ [cytosol]

20. D-galacturonate transport via proton symport, reversible
   D-Galacturonate [extracellular space] + H+ [extracellular space] <=> D-Galacturonate [cytosol] + H+ [cytosol]
   Genes: WP_057970885.1

21. D-gluconate transport via proton symport, reversible
   D-Gluconate [extracellular space] + H+ [extracellular space] <=> D-Gluconate [cytosol] + H+ [cytosol]

22. D-glucuronate transport via proton symport, reversible
   D-Glucuronate [extracellular space] + H+ [extracellular space] <=> D-Glucuronate [cytosol] + H+ [cytosol]
   Genes: WP_057970885.1

23. L glutamate transport via proton symport  reversible
   L-Glutamate [extracellular space] + H+ [extracellular space] <=> L-Glutamate [cytosol] + H+ [cytosol]
   Genes: WP_057919042.1 or WP_057970842.1

24. Na+/glutamate symport
   L-Glutamate [extracellular space] + Sodium [extracellular space] => L-Glutamate [cytosol] + Sodium [cytosol]
   Genes: WP_057970842.1

25. Glycine betaine transport via proton symport, reversible
   Glycine betaine [extracellular space] + H+ [extracellular space] <=> Glycine betaine [cytosol] + H+ [cytosol]

26. Glycerol transport via uniport (facilitated diffusion)
   Glycerol [extracellular space] => Glycerol [cytosol]
   Genes: WP_057972094.1

27. Hexadecanoate transport via proton symport
   H+ [periplasm] + Hexadecanoate (n-C16:0) [periplasm] => H+ [cytosol] + Hexadecanoate (n-C16:0) [cytosol]
   Genes: WP_057918535.1

28. Ydroxyphenylacetate transport in via proton symporter
   H+ [extracellular space] + 4-Hydroxyphenylacetate [extracellular space] <=> H+ [cytosol] + 4-Hydroxyphenylacetate [cytosol]

29. Indoleacetaldehyde transport  extracellular
   Indole 3 acetaldehyde [cytosol] <=> Indole 3 acetaldehyde [extracellular space]

30. Inositol transport in via proton symport
   H+ [extracellular space] + Myo-Inositol [extracellular space] <=> H+ [cytosol] + Myo-Inositol [cytosol]

31. Potassium ABC transporter, EC 3.6.3.12
   ATP [cytosol] + H2O [cytosol] + Potassium [extracellular space] => ADP [cytosol] + H+ [cytosol] + Potassium [cytosol] + Phosphate [cytosol]
   Genes: WP_057917571.1 and WP_057917572.1 and WP_057971118.1

32. L-leucine transport in via sodium symport
   L-Leucine [periplasm] + Sodium [periplasm] <=> L-Leucine [cytosol] + Sodium [cytosol]

33. L lysine transport out via proton antiport reversible
   L-Lysine [cytosol] + H+ [extracellular space] => H+ [cytosol] + L-Lysine [extracellular space]
   Genes: WP_057970708.1

34. MALTHPabc
   ATP [cytosol] + H2O [cytosol] + Maltoheptaose [extracellular space] => ADP [cytosol] + H+ [cytosol] + Maltoheptaose [cytosol] + Phosphate [cytosol]

35. Maltotriose transport via ABC system, EC 3.6.3
   ATP [cytosol] + H2O [cytosol] + Maltotriose [extracellular space] => ADP [cytosol] + H+ [cytosol] + Maltotriose [cytosol] + Phosphate [cytosol]

36. Mannotetraose transport via ABC transporter
   ATP [cytosol] + H2O [cytosol] + Mannotetraose [extracellular space] => ADP [cytosol] + H+ [cytosol] + Phosphate [cytosol] + Mannotetraose [cytosol]

37. L-methionine transport via ABC system
   ATP [cytosol] + H2O [cytosol] + L-Methionine [extracellular space] => ADP [cytosol] + H+ [cytosol] + L-Methionine [cytosol] + Phosphate [cytosol]
   Genes: WP_057916574.1 and WP_057916575.1 and WP_057971789.1

38. Magnesium transport in/out via permease (no H+)
   Magnesium [extracellular space] => Magnesium [cytosol]
   Genes: WP_057917338.1 or WP_057970746.1

39. Sodium proton antiporter (H:NA is 2)
   Sodium [cytosol] + 2 H+ [extracellular space] => 2 H+ [cytosol] + Sodium [extracellular space]
   Genes: WP_057973138.1

40. Nitrate transport in via proton symport
   H+ [extracellular space] + Nitrate [extracellular space] => H+ [cytosol] + Nitrate [cytosol]
   Genes: WP_057971269.1

41. Octadecanoate transport via proton symport
   H+ [periplasm] + Octadecanoate (n-C18:0) [periplasm] => H+ [cytosol] + Octadecanoate (n-C18:0) [cytosol]
   Genes: WP_082638315.1

42. Octadecenoate transport via proton symport
   H+ [periplasm] + Octadecenoate (n-C18:1) [periplasm] => H+ [cytosol] + Octadecenoate (n-C18:1) [cytosol]
   Genes: WP_082638315.1

43. PACt2r
   H+ [extracellular space] + Phenylacetic acid [extracellular space] <=> H+ [cytosol] + Phenylacetic acid [cytosol]

44. Phosphate transport via ABC system, EC 3.6.3.27
   ATP [cytosol] + H2O [cytosol] + Phosphate [extracellular space] => ADP [cytosol] + H+ [cytosol] + 2 Phosphate [cytosol]
   Genes: WP_057917512.1 and WP_057917513.1 and WP_057917515.1 and WP_082638354.1

45. Putrescine transport via ABC system, EC 3.6.3.31
   ATP [cytosol] + H2O [cytosol] + Putrescine [extracellular space] => ADP [cytosol] + H+ [cytosol] + Phosphate [cytosol] + Putrescine [cytosol]
   Genes: WP_031372311.1 and WP_057918089.1 and WP_057973117.1 and WP_082638404.1

46. SKMt2
   H+ [extracellular space] + Shikimate [extracellular space] <=> H+ [cytosol] + Shikimate [cytosol]
   Genes: WP_057918309.1

47. Spermidine transport in via proton symport
   H+ [periplasm] + Spermidine [periplasm] => H+ [cytosol] + Spermidine [cytosol]

48. Sulfur diffusion
   Sulfur [extracellular space] <=> Sulfur [cytosol]
   Genes: none (spontaneous)

49. Thymidine transport in via proton symport
   H+ [extracellular space] + Thymidine [extracellular space] => H+ [cytosol] + Thymidine [cytosol]
   Genes: WP_057917154.1

50. Trehalose transport via PEP:Pyr PTS, EC 2.7.1.69
   Phosphoenolpyruvate [cytosol] + Trehalose [extracellular space] => Pyruvate [cytosol] + Alpha,alpha'-Trehalose 6-phosphate [cytosol]

51. Zinc transport out via antiport
   Zinc [cytosol] + H+ [extracellular space] + Potassium [extracellular space] => H+ [cytosol] + Potassium [cytosol] + Zinc [extracellular space]
   Genes: WP_057972355.1

Genes: WP_057917154.1, WP_057919042.1, WP_082638288.1, WP_057972355.1, WP_057971630.1, WP_057917338.1, WP_057970557.1, WP_082638406.1, WP_057972215.1, WP_057973266.1, WP_057970743.1, WP_031370947.1, WP_057970745.1, WP_057970885.1, WP_057970842.1, WP_057972094.1, WP_057918535.1, WP_057917571.1, WP_057917572.1, WP_057971118.1, WP_057970708.1, WP_057916574.1, WP_057916575.1, WP_057971789.1, WP_057970746.1, WP_057973138.1, WP_057971269.1, WP_082638315.1, WP_057917512.1, WP_057917513.1, WP_057917515.1, WP_082638354.1, WP_031372311.1, WP_057918089.1, WP_057973117.1, WP_082638404.1, WP_057918309.1